One subsystem of EMBL GEMs Thioploca ingrica, a genome-scale metabolic model of Thioploca ingrica: 3 reactions and 2 genes.
The model file names no subsystems; reactions are grouped by the subsystem or pathway that their identifiers have in BiGG, VMH, KEGG or MetaCyc, so a group may be only a fragment of its pathway.

reaction | equation | compartment | EC | gene rule | PMID
L-2,3,4,5-tetrahydrodipicolinate N2-acetyltransferase | Acetyl-CoA + H2O + 2,3,4,5-Tetrahydrodipicolinate -> CoA + N-Acetyl-L-2-amino-6-oxopimelate | cytosol | 2.3.1.89 | WP_045480240.1 | -
E N-acetyl-L,L-diaminopimelate aminotransferase | L-Glutamate + N-Acetyl-L-2-amino-6-oxopimelate <-> 2-Oxoglutarate + N6-Acetyl-LL-2,6-diaminoheptanedioate | cytosol | 2.6.1.- | WP_045472935.1 | -
N-acetyl-L,L-diaminopimelate deacetylase | H2O + N6-Acetyl-LL-2,6-diaminoheptanedioate <-> LL-2,6-Diaminoheptanedioate + Acetate | cytosol | 3.5.1.47 | - | -

Subsystem: Lysine biosynthesis